CMP-3-deoxy-D-manno-octulosonate biosynthesis in Mangrovibacterium diazotrophicum

Class: Nucleotide-sugar biosynthesis. Proteins placed by automatic annotation (unreviewed entries).

Sub-pathway: CMP-3-deoxy-D-manno-octulosonate from 3-deoxy-D-manno-octulosonate and CTP
Step 1 of 1: 3-deoxy-manno-octulosonate cytidylyltransferase (EC 2.7.7.38). Genes: kdsB (BC643_1901, A0A419W7X5)
  3-deoxy-alpha-D-manno-oct-2-ulosonate + CTP = CMP-3-deoxy-beta-D-manno-octulosonate + diphosphate [RHEA:23448]
